A KEGG organism pathway
Organism: Meleagris gallopavo (turkey) (Eukaryotes > Animals > Birds > Galliformes)
The steps and any description are KEGG's general ones. This genome's genes are matched to them by orthology.

Interactions and regulation (reference wiring, genes placed by orthology)
  RAPGEF1 binds CBL/CBLB.
  RAPGEF1 activates RHOQ.
  CRKL/CRK activates RHOQ.
  EXOC7 binds RHOQ.
  EXOC7 acts indirectly on LOC104916152.
  LOC104916152 is linked to D-Glucose (relation type not given).
  SOCS1 group (SOCS1, SOCS2, SOCS3, SOCS4) inhibits INSR by dephosphorylation.
  INSR activates SH2B2, CBL/CBLB, SHC1 group (SHC1, SHC2, SHC3, SHC4) and IRS1/IRS4/IRS2 by phosphorylation.
  SH2B2 activates and inhibits CBL/CBLB.
  IRS1/IRS4/IRS2 activates GRB2 and PIK3CD group (PIK3CD, PIK3CA, PIK3CB, PIK3R1, PIK3R2, PIK3R3).
  PIK3CD group activates PRKCZ/PRKCI, PDPK1 and the complex of RPTOR + MTOR via Phosphatidylinositol-3,4,5-trisphosphate.
  PRKCZ/PRKCI indirectly activates LOC104916152.
  PRKCZ/PRKCI acts indirectly on SREBF1.
  SREBF1 indirectly activates ACACA/ACACB, FASN and HK3 group (HK3, HK1, HK2, GCK, LOC100541867).
  PDPK1 activates AKT1/AKT3/LOC104916841 and RPS6KB2/RPS6KB1 by phosphorylation.
  PDPK1 activates PRKCZ/PRKCI by phosphorylation.
  AKT1/AKT3/LOC104916841 activates PDE3B and the complex of RPTOR + MTOR by phosphorylation.
  AKT1/AKT3/LOC104916841 inhibits FOXO1, GSK3B and TSC2 by phosphorylation.
  AKT1/AKT3/LOC104916841 acts indirectly on PPP1CB group (PPP1CB, PPP1CC, PPP1CA, PPP1R3C, PPP1R3D, PPP1R3B, PPP1R3A, 100549028 [PPP1R3]) and LOC104916152.
  GSK3B inhibits GYS2/LOC146541886 by phosphorylation.
  GYS2/LOC146541886 activates Starch.
  FOXO1 dissociates from PPARGC1A.
  FOXO1 induces expression of G6PC2/G6PC1/G6PC3, 100546836 [FBP]/100546989 [FBP] and PCK1.
  PPP1CB group inhibits PHKG1 group (PHKG1, CALM1, CALM2, CALML4, PHKA2, PHKA1, PHKB, LOC146545171) by dephosphorylation.
  PPP1CB group activates GYS2/LOC146541886 by dephosphorylation.
  PHKG1 group activates PYGL/100547156 [PYG] by phosphorylation.
  PYGL/100547156 [PYG] inhibits Starch.
  PDE3B inhibits 3',5'-Cyclic AMP.
  3',5'-Cyclic AMP activates PRKACB group (PRKACB, PRKAR1A, PRKAR2A, PRKAR1B, PRKAR2B).
  The complex of RPTOR + MTOR activates RPS6KB2/RPS6KB1 by phosphorylation.
  The complex of RPTOR + MTOR inhibits EIF4EBP1 by phosphorylation.
  EIF4EBP1 inhibits EIF4E1B/EIF4E2/EIF4E.
  RPS6KB2/RPS6KB1 activates RPS6.
  GRB2 activates SOS2/SOS1.
  SOS2/SOS1 activates HRAS/KRAS/NRAS.
  HRAS/KRAS/NRAS activates BRAF/RAF1.
  BRAF/RAF1 activates MAP2K1/MAP2K2 by phosphorylation.
  MAP2K1/MAP2K2 activates MAPK1 by phosphorylation.
  MAPK1 activates MKNK2/MKNK1 by phosphorylation.
  MKNK2/MKNK1 activates EIF4E1B/EIF4E2/EIF4E by phosphorylation.
  SHC1 group activates GRB2.
  PTPN1 inhibits INSR and IRS1/IRS4/IRS2 by dephosphorylation.
  INPPL1/LOC100540799 inhibits Phosphatidylinositol-3,4,5-trisphosphate.
  INPP5A/100548603 [INPP5A] inhibits Phosphatidylinositol-3,4,5-trisphosphate.
  PRKAA1 group (PRKAA1, PRKAA2, PRKAB1, PRKAB2, PRKAG3, PRKAG2, PRKAG1, 104916235 [PRKAA]) inhibits ACACA/ACACB by phosphorylation.
  INS activates INSR.
  MAPK9/MAPK10/MAPK8 inhibits IRS1/IRS4/IRS2 by phosphorylation.
  IKBKB inhibits IRS1/IRS4/IRS2 by phosphorylation.
  PTPRF inhibits INSR and IRS1/IRS4/IRS2 by dephosphorylation.
  PTPRF acts indirectly on SHC1 group.
  The complex of TSC2 + TSC1 inhibits RHEB.
  RHEB activates the complex of RPTOR + MTOR.

Genes
  FASN (100542651): fatty acid synthase [K00665; EC 2.3.1.85]
  PYGL (100541303): glycogen phosphorylase, liver form [K00688; EC 2.4.1.1]
  100547156: glycogen phosphorylase, brain form [K00688; EC 2.4.1.1]
  GYS2 (100547308): glycogen [starch] synthase, liver isoform X1 [K00693; EC 2.4.1.11]
  LOC146541886 (146541886): LOW QUALITY PROTEIN: glycogen [starch] synthase, muscle-like [K00693; EC 2.4.1.11]
  HK3 (100539159): hexokinase-3 isoform X1 [K00844; EC 2.7.1.1]
  LOC100541867 (100541867): hexokinase HKDC1 isoform X1 [K00844; EC 2.7.1.1]
  HK1 (100542794): hexokinase-1 [K00844; EC 2.7.1.1]
  HK2 (100546537): hexokinase-2 [K00844; EC 2.7.1.1]
  PHKG1 (100546214): phosphorylase b kinase gamma catalytic chain, skeletal muscle/heart isoform [K00871; EC 2.7.11.19]
  PIK3CD (100543492): phosphatidylinositol 4,5-bisphosphate 3-kinase catalytic subunit delta isoform [K00922; EC 2.7.1.153]
  PIK3CA (100546867): phosphatidylinositol 4,5-bisphosphate 3-kinase catalytic subunit alpha isoform [K00922; EC 2.7.1.153]
  PIK3CB (100549172): phosphatidylinositol 4,5-bisphosphate 3-kinase catalytic subunit beta isoform [K00922; EC 2.7.1.153]
  G6PC2 (100544089): glucose-6-phosphatase 2 isoform X1 [K01084; EC 3.1.3.9]
  G6PC1 (100548217): glucose-6-phosphatase [K01084; EC 3.1.3.9]
  G6PC3 (100550936): glucose-6-phosphatase 3 [K01084; EC 3.1.3.9]
  100548603: inositol polyphosphate-5-phosphatase A-like [K01106; EC 3.1.3.56]
  INPP5A (104909341): inositol polyphosphate-5-phosphatase A isoform X1 [K01106; EC 3.1.3.56]
  PCK1 (100549136): phosphoenolpyruvate carboxykinase, cytosolic [GTP] [K01596; EC 4.1.1.32]
  ACACB (100539060): acetyl-CoA carboxylase 2 isoform X1 [K01946; EC 6.4.1.2, 6.3.4.14, 2.1.3.15]
  CALM1 (100539455): LOW QUALITY PROTEIN: calmodulin-1 [K02183]
  CALM2 (100544539): calmodulin-2 [K02183]
  CALML4 (100546152): calmodulin-like protein 4 [K02183]
  LOC146545171 (146545171): calmodulin [K02183]
  PIK3R1 (100548237): phosphatidylinositol 3-kinase regulatory subunit alpha isoform X1 [K02649]
  PIK3R2 (100549239): phosphatidylinositol 3-kinase regulatory subunit beta [K02649]
  PIK3R3 (100549888): phosphatidylinositol 3-kinase regulatory subunit gamma [K02649]
  HRAS (100546858): GTPase HRas [K02833]
  RPS6 (100540046): 40S ribosomal protein S6 [K02991]
  GSK3B (100545864): glycogen synthase kinase-3 beta isoform X1 [K03083; EC 2.7.11.26]
  SOS2 (100540230): son of sevenless homolog 2 isoform X1 [K03099]
  SOS1 (100542624): son of sevenless homolog 1 [K03099]
  EIF4E1B (100539467): eukaryotic translation initiation factor 4E type 1B [K03259]
  EIF4E2 (100540237): eukaryotic translation initiation factor 4E type 2 isoform X3 [K03259]
  EIF4E (100545934): eukaryotic translation initiation factor 4E [K03259]
  100546836: fructose-1,6-bisphosphatase isozyme 2 isoform X1 [K03841; EC 3.1.3.11]
  100546989: fructose-1,6-bisphosphatase 1 [K03841; EC 3.1.3.11]
  PRKACB (100548554): LOW QUALITY PROTEIN: cAMP-dependent protein kinase catalytic subunit beta [K04345; EC 2.7.11.11]
  GRB2 (100541322): growth factor receptor-bound protein 2 [K04364]
  BRAF (100550268): serine/threonine-protein kinase B-raf isoform X1 [K04365; EC 2.7.11.1]
  RAF1 (100541264): RAF proto-oncogene serine/threonine-protein kinase isoform X1 [K04366; EC 2.7.11.1]
  MAP2K1 (100543421): dual specificity mitogen-activated protein kinase kinase 1 isoform X2 [K04368; EC 2.7.12.2]
  MAP2K2 (100551337): dual specificity mitogen-activated protein kinase kinase 2 isoform X2 [K04369; EC 2.7.12.2]
  MAPK1 (100543845): mitogen-activated protein kinase 1 [K04371; EC 2.7.11.24]
  MKNK2 (100547297): MAP kinase-interacting serine/threonine-protein kinase 2-like [K04372; EC 2.7.11.1]
  MKNK1 (100551115): MAP kinase-interacting serine/threonine-protein kinase 1 [K04372; EC 2.7.11.1]
  CRKL (100538907): crk-like protein [K04438]
  CRK (100550512): adapter molecule crk [K04438]
  MAPK9 (100541011): mitogen-activated protein kinase 9 isoform X1 [K04440; EC 2.7.11.24]
  MAPK10 (100542628): mitogen-activated protein kinase 10 isoform X1 [K04440; EC 2.7.11.24]
  MAPK8 (100547737): mitogen-activated protein kinase 8 isoform X2 [K04440; EC 2.7.11.24]
  AKT1 (100539659): RAC-alpha serine/threonine-protein kinase [K04456; EC 2.7.11.1]
  AKT3 (100545672): RAC-gamma serine/threonine-protein kinase isoform X2 [K04456; EC 2.7.11.1]
  LOC104916841 (104916841): RAC-beta serine\/threonine-protein kinase [K04456; EC 2.7.11.1]
  INS (100540225): insulin [K04526]
  INSR (100550007): insulin receptor [K04527; EC 2.7.10.1]
  RPS6KB2 (100548374): ribosomal protein S6 kinase beta-2 isoform X1 [K04688; EC 2.7.11.1]
  RPS6KB1 (100551178): ribosomal protein S6 kinase beta-1 [K04688; EC 2.7.11.1]
  SOCS1 (100546769): suppressor of cytokine signaling 1 [K04694]
  SOCS2 (100544272): suppressor of cytokine signaling 2 [K04695]
  SOCS3 (100547594): suppressor of cytokine signaling 3 [K04696]
  SOCS4 (100549827): suppressor of cytokine signaling 4 [K04697]
  CBL (100549952): E3 ubiquitin-protein ligase CBL isoform X1 [K04707; EC 2.3.2.27]
  PRKAR1A (100543268): cAMP-dependent protein kinase regulator [K04739]
  PRKAR2A (100545226): cAMP-dependent protein kinase regulator [K04739]
  PRKAR1B (100547646): protein kinase, cAMP-dependent, regulatory, type I, beta [K04739]
  PRKAR2B (100547863): cAMP-dependent protein kinase regulator [K04739]
  PTPRF (100542855): receptor-type tyrosine-protein phosphatase F [K05695; EC 3.1.3.48]
  PTPN1 (100543385): tyrosine-protein phosphatase non-receptor type 1 [K05696; EC 3.1.3.48]
  PRKCI (100550758): protein kinase C iota type isoform X1 [K06069; EC 2.7.11.13]
  PPP1CB (100544698): serine/threonine-protein phosphatase PP1-beta catalytic subunit [K06269; EC 3.1.3.16]
  PPP1CC (100546973): serine/threonine-protein phosphatase PP1-gamma catalytic subunit [K06269; EC 3.1.3.16]
  PPP1CA (100550782): serine/threonine-protein phosphatase PP1-alpha catalytic subunit [K06269; EC 3.1.3.16]
  PDPK1 (100541724): 3-phosphoinositide-dependent protein kinase 1 isoform X2 [K06276; EC 2.7.11.1]
  RAPGEF1 (100538909): Rap guanine nucleotide exchange factor 1 [K06277]
  SHC1 (100540048): SHC-transforming protein 1 [K06279]
  IRS4 (100540702): insulin receptor substrate 2 [K07187]
  IRS2 (100548754): insulin receptor substrate 2 [K07187]
  PPP1R3C (100539404): protein phosphatase 1 regulatory subunit 3A/B/C/D/E [K07189]
  PPP1R3D (100543894): protein phosphatase 1 regulatory subunit 3A/B/C/D/E [K07189]
  PPP1R3B (100546904): protein phosphatase 1 regulatory subunit 3A/B/C/D/E [K07189]
  100549028: protein phosphatase 1 regulatory subunit 3A/B/C/D/E [K07189]
  PPP1R3A (104909600): protein phosphatase 1 regulatory subunit 3A/B/C/D/E [K07189]
  PHKA2 (100538873): phosphorylase kinase alpha/beta subunit [K07190]
  PHKA1 (100542941): phosphorylase kinase alpha/beta subunit [K07190]
  PHKB (100549990): phosphorylase kinase alpha/beta subunit [K07190]
  LOC104916152 (104916152): MFS transporter, SP family, solute carrier family 2 (facilitated glucose transporter), member 4 [K07191]
  FLOT2 (100549413): flotillin-2 isoform X1 [K07192]
  SH2B2 (100543269): SH2B adapter protein 2 [K07193]
  RHOQ (100544068): rho-related GTP-binding protein RhoQ [K07194]
  EXOC7 (100539475): exocyst complex component 7 isoform X4 [K07195]
  SREBF1 (100543534): LOW QUALITY PROTEIN: sterol regulatory element-binding protein 1 [K07197]
  PRKAA1 (100034740): protein kinase, AMP-activated, alpha 1 catalytic subunit [K07198; EC 2.7.11.31]
  104916235: 5'-AMP-activated protein kinase catalytic subunit alpha-1-like [K07198; EC 2.7.11.31]
  PRKAA2 (780945): 5'-AMP-activated protein kinase catalytic subunit alpha-2 [K07198; EC 2.7.11.31]
  PRKAB1 (100543948): 5'-AMP-activated protein kinase, regulatory beta subunit [K07199]
  PRKAB2 (100551469): 5'-AMP-activated protein kinase, regulatory beta subunit [K07199]
  PRKAG3 (100540283): 5'-AMP-activated protein kinase, regulatory gamma subunit [K07200]
  PRKAG2 (100544714): 5'-AMP-activated protein kinase, regulatory gamma subunit [K07200]
  PRKAG1 (104917024): 5'-AMP-activated protein kinase, regulatory gamma subunit [K07200]
  FOXO1 (100540055): forkhead box protein O1 [K07201]
  PPARGC1A (100542168): alpha peroxisome proliferator-activated receptor gamma coactivator 1-alpha [K07202]
  MTOR (100547037): serine/threonine-protein kinase mTOR [K07203; EC 2.7.11.1]
  RPTOR (100549898): regulatory-associated protein of mTOR [K07204]
  EIF4EBP1 (100546275): LOW QUALITY PROTEIN: eukaryotic translation initiation factor 4E-binding protein 1 [K07205]
  TSC1 (100539473): hamartin isoform X1 [K07206]
  TSC2 (100542960): tuberin isoform X3 [K07207]
  RHEB (100545017): LOW QUALITY PROTEIN: GTP-binding protein Rheb [K07208]
  IKBKB (100542558): inhibitor of nuclear factor kappa-B kinase subunit beta [K07209; EC 2.7.11.10]
  KRAS (100151750): GTPase KRas [K07827]
  NRAS (104914532): GTPase NRas [K07828]
  ACACA (100544832): acetyl-CoA carboxylase 1 isoform X1 [K11262; EC 6.4.1.2, 6.3.4.14, 2.1.3.15]
  GCK (100546168): hexokinase-4 isoform X1 [K12407; EC 2.7.1.2]
  PDE3B (100547369): cGMP-inhibited 3',5'-cyclic phosphodiesterase B [K13296; EC 3.1.4.17]
  LOC100540799 (100540799): LOW QUALITY PROTEIN: phosphatidylinositol 3,4,5-trisphosphate 5-phosphatase 2-like [K15909; EC 3.1.3.86]
  INPPL1 (104917056): phosphatidylinositol 3,4,5-trisphosphate 5-phosphatase 2 isoform X1 [K15909; EC 3.1.3.86]
  IRS1 (100539255): insulin receptor substrate 1 [K16172]
  SHC2 (100538500): SHC-transforming protein 2 [K17447]
  SHC3 (104915135): SHC-transforming protein 3 [K17448]
  SHC4 (100541111): SHC-transforming protein 4 [K17449]
  TBC1D4 (100548326): TBC1 domain family member 4 isoform X2 [K17902]
  PRKCZ (100538756): protein kinase C zeta type [K18952; EC 2.7.11.13]
  CBLB (100546892): LOW QUALITY PROTEIN: E3 ubiquitin-protein ligase CBL-B [K22517; EC 2.3.2.27]

This pathway is Insulin signaling pathway - Meleagris gallopavo (turkey).
KEGG pathway mgp04910
Class: Organismal Systems > Endocrine system
